One subsystem of AGORA2 Eggerthella lenta 1160AFAA, a genome-scale metabolic model of Eggerthella lenta 1160AFAA, version 2.01: 6 reactions and 14 genes.

1. Alanine Racemase, EC 5.1.1.1
   L-alanine <=> D-alanine  (cytosol)
   Genes: Eggerthella_lenta_1160AFAABroad.CDS.2008_CDS or Eggerthella_lenta_1160AFAABroad.CDS.2008

2. D-alanine--D-alanine ligase (EC 6.3.2.4)
   2 D-alanine + ATP => ADP + D-Alanyl-D-alanine + H+ + phosphate  (cytosol)

3. N-Acetyl-L-Aspartate Amidohydrolase, EC 3.5.1.15
   N-acetyl-L-aspartate(2-) + H2O => Acetate + L-aspartate  (cytosol)
   Genes: Eggerthella_lenta_1160AFAABroad.CDS.461_CDS or Eggerthella_lenta_1160AFAABroad.CDS.260 or Eggerthella_lenta_1160AFAABroad.CDS.260_CDS or Eggerthella_lenta_1160AFAABroad.CDS.461

4. Argininosuccinate Synthase, EC 6.3.4.5
   L-aspartate + ATP + L-citrulline => AMP + N(omega)-(L-Arginino)succinate + H+ + Diphosphate  (cytosol)
   Genes: Eggerthella_lenta_1160AFAABroad.CDS.3332 or Eggerthella_lenta_1160AFAABroad.CDS.3332_CDS

5. Argininosuccinate Lyase, EC 4.3.2.1
   N(omega)-(L-Arginino)succinate <=> L-arginine + Fumarate  (cytosol)
   Genes: Eggerthella_lenta_1160AFAABroad.CDS.3333 or Eggerthella_lenta_1160AFAABroad.CDS.3333_CDS

6. Aspartate Transaminase, EC 2.6.1.1
   2-Oxoglutarate + L-aspartate <=> L-glutamate + Oxaloacetate  (cytosol)
   Genes: Eggerthella_lenta_1160AFAABroad.CDS.531 or Eggerthella_lenta_1160AFAABroad.CDS.531_CDS or Eggerthella_lenta_1160AFAABroad.CDS.494 or Eggerthella_lenta_1160AFAABroad.CDS.494_CDS

Genes: Eggerthella_lenta_1160AFAABroad.CDS.2008_CDS, Eggerthella_lenta_1160AFAABroad.CDS.2008, Eggerthella_lenta_1160AFAABroad.CDS.3333, Eggerthella_lenta_1160AFAABroad.CDS.3333_CDS, Eggerthella_lenta_1160AFAABroad.CDS.3332, Eggerthella_lenta_1160AFAABroad.CDS.3332_CDS, Eggerthella_lenta_1160AFAABroad.CDS.531, Eggerthella_lenta_1160AFAABroad.CDS.531_CDS, Eggerthella_lenta_1160AFAABroad.CDS.494, Eggerthella_lenta_1160AFAABroad.CDS.494_CDS, Eggerthella_lenta_1160AFAABroad.CDS.461_CDS, Eggerthella_lenta_1160AFAABroad.CDS.260, Eggerthella_lenta_1160AFAABroad.CDS.260_CDS, Eggerthella_lenta_1160AFAABroad.CDS.461

Subsystem: Alanine and aspartate metabolism